Regulon: Pavir.5NG079300 targets (part 10 of 13)
Species: Panicum virgatum
Database: PlantRegMap

Genes with the motif in their promoter, continued:
Pavir.8NG061200, Pavir.8NG061700, Pavir.8NG062700, Pavir.8NG063900, Pavir.8NG064000, Pavir.8NG064300, Pavir.8NG064400, Pavir.8NG066700, Pavir.8NG066900, Pavir.8NG067600, Pavir.8NG067800, Pavir.8NG068000, Pavir.8NG068200, Pavir.8NG069900, Pavir.8NG070500, Pavir.8NG070900, Pavir.8NG071200, Pavir.8NG071400, Pavir.8NG072000, Pavir.8NG072200, Pavir.8NG072300, Pavir.8NG072700, Pavir.8NG073300, Pavir.8NG073400, Pavir.8NG073900,
Pavir.8NG075900, Pavir.8NG077400, Pavir.8NG078100, Pavir.8NG078300, Pavir.8NG078400, Pavir.8NG080600, Pavir.8NG080700, Pavir.8NG080800, Pavir.8NG082800, Pavir.8NG083600, Pavir.8NG083700, Pavir.8NG083800, Pavir.8NG085300, Pavir.8NG085600, Pavir.8NG087500, Pavir.8NG087800, Pavir.8NG089300, Pavir.8NG089700, Pavir.8NG090400, Pavir.8NG090600, Pavir.8NG091000, Pavir.8NG092400, Pavir.8NG092600, Pavir.8NG092700, Pavir.8NG093100,
Pavir.8NG093200, Pavir.8NG093400, Pavir.8NG093900, Pavir.8NG096300, Pavir.8NG096600, Pavir.8NG096700, Pavir.8NG097300, Pavir.8NG098100, Pavir.8NG098400, Pavir.8NG098500, Pavir.8NG099600, Pavir.8NG099700, Pavir.8NG100000, Pavir.8NG100200, Pavir.8NG100500, Pavir.8NG101100, Pavir.8NG101300, Pavir.8NG102000, Pavir.8NG102500, Pavir.8NG102700, Pavir.8NG103600, Pavir.8NG104200, Pavir.8NG104700, Pavir.8NG105900, Pavir.8NG106600,
Pavir.8NG107000, Pavir.8NG107800, Pavir.8NG109000, Pavir.8NG109500, Pavir.8NG109700, Pavir.8NG111300, Pavir.8NG112100, Pavir.8NG112600, Pavir.8NG112700, Pavir.8NG113300, Pavir.8NG114200, Pavir.8NG115200, Pavir.8NG115700, Pavir.8NG115800, Pavir.8NG116900, Pavir.8NG117400, Pavir.8NG117500, Pavir.8NG118800, Pavir.8NG119500, Pavir.8NG120000, Pavir.8NG120300, Pavir.8NG120900, Pavir.8NG121900, Pavir.8NG122300, Pavir.8NG122700,
Pavir.8NG123500, Pavir.8NG124300, Pavir.8NG124400, Pavir.8NG125100, Pavir.8NG125200, Pavir.8NG125900, Pavir.8NG126100, Pavir.8NG126200, Pavir.8NG127000, Pavir.8NG127800, Pavir.8NG128000, Pavir.8NG128600, Pavir.8NG128800, Pavir.8NG129000, Pavir.8NG129100, Pavir.8NG129200, Pavir.8NG129400, Pavir.8NG129500, Pavir.8NG129700, Pavir.8NG130400, Pavir.8NG132900, Pavir.8NG133000, Pavir.8NG133800, Pavir.8NG134100, Pavir.8NG135600,
Pavir.8NG135800, Pavir.8NG135900, Pavir.8NG137200, Pavir.8NG138400, Pavir.8NG139000, Pavir.8NG139200, Pavir.8NG139600, Pavir.8NG139700, Pavir.8NG140900, Pavir.8NG141800, Pavir.8NG142100, Pavir.8NG142600, Pavir.8NG143400, Pavir.8NG143500, Pavir.8NG143600, Pavir.8NG144700, Pavir.8NG144800, Pavir.8NG144900, Pavir.8NG145200, Pavir.8NG147100, Pavir.8NG147500, Pavir.8NG148300, Pavir.8NG149700, Pavir.8NG150800, Pavir.8NG153000,
Pavir.8NG153200, Pavir.8NG153700, Pavir.8NG154200, Pavir.8NG155900, Pavir.8NG157000, Pavir.8NG157100, Pavir.8NG158800, Pavir.8NG159300, Pavir.8NG160500, Pavir.8NG160600, Pavir.8NG161700, Pavir.8NG162300, Pavir.8NG163400, Pavir.8NG163500, Pavir.8NG164500, Pavir.8NG164900, Pavir.8NG165000, Pavir.8NG165200, Pavir.8NG166700, Pavir.8NG167200, Pavir.8NG168200, Pavir.8NG168500, Pavir.8NG168600, Pavir.8NG169400, Pavir.8NG170000,
Pavir.8NG170200, Pavir.8NG171400, Pavir.8NG172100, Pavir.8NG172400, Pavir.8NG172900, Pavir.8NG173100, Pavir.8NG174400, Pavir.8NG175800, Pavir.8NG176100, Pavir.8NG177000, Pavir.8NG178900, Pavir.8NG180500, Pavir.8NG181600, Pavir.8NG181800, Pavir.8NG181900, Pavir.8NG182100, Pavir.8NG182300, Pavir.8NG182800, Pavir.8NG183000, Pavir.8NG183100, Pavir.8NG186100, Pavir.8NG188000, Pavir.8NG189100, Pavir.8NG189600, Pavir.8NG190100,
Pavir.8NG191200, Pavir.8NG191500, Pavir.8NG191700, Pavir.8NG192400, Pavir.8NG192800, Pavir.8NG193900, Pavir.8NG194500, Pavir.8NG195100, Pavir.8NG196000, Pavir.8NG196500, Pavir.8NG197800, Pavir.8NG197900, Pavir.8NG198600, Pavir.8NG198900, Pavir.8NG199100, Pavir.8NG199200, Pavir.8NG199300, Pavir.8NG200700, Pavir.8NG201100, Pavir.8NG201800, Pavir.8NG201900, Pavir.8NG202900, Pavir.8NG203800, Pavir.8NG203900, Pavir.8NG204100,
Pavir.8NG204300, Pavir.8NG205100, Pavir.8NG206500, Pavir.8NG207000, Pavir.8NG207500, Pavir.8NG207700, Pavir.8NG207800, Pavir.8NG208300, Pavir.8NG208900, Pavir.8NG209300, Pavir.8NG209600, Pavir.8NG209800, Pavir.8NG211500, Pavir.8NG212300, Pavir.8NG212800, Pavir.8NG213600, Pavir.8NG214200, Pavir.8NG214400, Pavir.8NG215300, Pavir.8NG215400, Pavir.8NG215500, Pavir.8NG215600, Pavir.8NG216400, Pavir.8NG216700, Pavir.8NG217000,
Pavir.8NG217600, Pavir.8NG218100, Pavir.8NG220400, Pavir.8NG221300, Pavir.8NG222100, Pavir.8NG222300, Pavir.8NG222600, Pavir.8NG222800, Pavir.8NG223300, Pavir.8NG223400, Pavir.8NG225900, Pavir.8NG226400, Pavir.8NG227700, Pavir.8NG230100, Pavir.8NG230200, Pavir.8NG230300, Pavir.8NG230500, Pavir.8NG230600, Pavir.8NG230800, Pavir.8NG231000, Pavir.8NG231100, Pavir.8NG232000, Pavir.8NG232500, Pavir.8NG232700, Pavir.8NG234500,
Pavir.8NG234900, Pavir.8NG236600, Pavir.8NG237600, Pavir.8NG238000, Pavir.8NG238300, Pavir.8NG239800, Pavir.8NG240200, Pavir.8NG240300, Pavir.8NG241200, Pavir.8NG241300, Pavir.8NG242300, Pavir.8NG242800, Pavir.8NG242900, Pavir.8NG243800, Pavir.8NG244500, Pavir.8NG245300, Pavir.8NG245400, Pavir.8NG245500, Pavir.8NG245700, Pavir.8NG245900, Pavir.8NG246800, Pavir.8NG246900, Pavir.8NG247400, Pavir.8NG247800, Pavir.8NG248300,
Pavir.8NG248500, Pavir.8NG249000, Pavir.8NG249600, Pavir.8NG250100, Pavir.8NG250200, Pavir.8NG250400, Pavir.8NG251400, Pavir.8NG251700, Pavir.8NG251800, Pavir.8NG253000, Pavir.8NG253400, Pavir.8NG254200, Pavir.8NG254800, Pavir.8NG255400, Pavir.8NG256500, Pavir.8NG256900, Pavir.8NG258200, Pavir.8NG259700, Pavir.8NG259900, Pavir.8NG260900, Pavir.8NG262000, Pavir.8NG262100, Pavir.8NG264000, Pavir.8NG264100, Pavir.8NG264300,
Pavir.8NG264400, Pavir.8NG264700, Pavir.8NG265500, Pavir.8NG265600, Pavir.8NG266700, Pavir.8NG267300, Pavir.8NG267700, Pavir.8NG268200, Pavir.8NG268300, Pavir.8NG269400, Pavir.8NG270100, Pavir.8NG271400, Pavir.8NG271600, Pavir.8NG271700, Pavir.8NG272100, Pavir.8NG272200, Pavir.8NG272500, Pavir.8NG273400, Pavir.8NG273500, Pavir.8NG273600, Pavir.8NG274400, Pavir.8NG274800, Pavir.8NG275100, Pavir.8NG275500, Pavir.8NG275900,
Pavir.8NG276100, Pavir.8NG277300, Pavir.8NG277400, Pavir.8NG277800, Pavir.8NG278000, Pavir.8NG278100, Pavir.8NG279300, Pavir.8NG279400, Pavir.8NG279500, Pavir.8NG279700, Pavir.8NG280000, Pavir.8NG280100, Pavir.8NG280800, Pavir.8NG280900, Pavir.8NG281000, Pavir.8NG281700, Pavir.8NG281900, Pavir.8NG283200, Pavir.8NG283500, Pavir.8NG283900, Pavir.8NG284200, Pavir.8NG285800, Pavir.8NG286900, Pavir.8NG291200, Pavir.8NG292200,
Pavir.8NG293200, Pavir.8NG293400, Pavir.8NG294900, Pavir.8NG295100, Pavir.8NG295900, Pavir.8NG296800, Pavir.8NG296900, Pavir.8NG297300, Pavir.8NG297400, Pavir.8NG297600, Pavir.8NG297800, Pavir.8NG298000, Pavir.8NG298300, Pavir.8NG298500, Pavir.8NG299200, Pavir.8NG300500, Pavir.8NG300600, Pavir.8NG300900, Pavir.8NG301400, Pavir.8NG301700, Pavir.8NG302300, Pavir.8NG304700, Pavir.8NG306300, Pavir.8NG307000, Pavir.8NG307100,
Pavir.8NG307300, Pavir.8NG307800, Pavir.8NG307900, Pavir.8NG308100, Pavir.8NG308400, Pavir.8NG308700, Pavir.8NG309000, Pavir.8NG309200, Pavir.8NG310100, Pavir.8NG310900, Pavir.8NG311200, Pavir.8NG311400, Pavir.8NG312300, Pavir.8NG313200, Pavir.8NG313400, Pavir.8NG313700, Pavir.8NG313900, Pavir.8NG314500, Pavir.8NG315300, Pavir.8NG315400, Pavir.8NG315500, Pavir.8NG316900, Pavir.8NG317200, Pavir.8NG317600, Pavir.8NG318000,
Pavir.8NG318100, Pavir.8NG318200, Pavir.8NG319200, Pavir.8NG319900, Pavir.8NG320000, Pavir.8NG320700, Pavir.8NG321900, Pavir.8NG322600, Pavir.8NG324200, Pavir.8NG325400, Pavir.8NG326100, Pavir.8NG326600, Pavir.8NG326800, Pavir.8NG327200, Pavir.8NG327800, Pavir.8NG331000, Pavir.8NG331100, Pavir.8NG331900, Pavir.8NG333400, Pavir.8NG335600, Pavir.8NG337600, Pavir.8NG338300, Pavir.8NG338800, Pavir.8NG339100, Pavir.8NG339200,
Pavir.8NG339400, Pavir.8NG339600, Pavir.8NG339700, Pavir.8NG340100, Pavir.8NG340800, Pavir.8NG341000, Pavir.8NG341100, Pavir.8NG341400, Pavir.8NG342000, Pavir.8NG342100, Pavir.8NG342200, Pavir.8NG342400, Pavir.8NG342600, Pavir.8NG344700, Pavir.8NG345500, Pavir.8NG346100, Pavir.8NG346600, Pavir.8NG348000, Pavir.8NG348800, Pavir.8NG348900, Pavir.8NG352400, Pavir.8NG352500, Pavir.8NG352800, Pavir.8NG353000, Pavir.8NG353600,
Pavir.8NG354000, Pavir.8NG354300, Pavir.8NG354600, Pavir.8NG355100, Pavir.8NG355800, Pavir.9KG000600, Pavir.9KG000800, Pavir.9KG002700, Pavir.9KG003000, Pavir.9KG003600, Pavir.9KG004200, Pavir.9KG004600, Pavir.9KG005100, Pavir.9KG005200, Pavir.9KG006200, Pavir.9KG006300, Pavir.9KG006700, Pavir.9KG006800, Pavir.9KG008300, Pavir.9KG008500, Pavir.9KG008700, Pavir.9KG009400, Pavir.9KG009500, Pavir.9KG009900, Pavir.9KG010000,
Pavir.9KG010200, Pavir.9KG010400, Pavir.9KG010500, Pavir.9KG011300, Pavir.9KG011400, Pavir.9KG011500, Pavir.9KG011800, Pavir.9KG012000, Pavir.9KG012800, Pavir.9KG013200, Pavir.9KG013500, Pavir.9KG013700, Pavir.9KG014400, Pavir.9KG014700, Pavir.9KG015600, Pavir.9KG015700, Pavir.9KG015900, Pavir.9KG016000, Pavir.9KG016200, Pavir.9KG016300, Pavir.9KG016700, Pavir.9KG017200, Pavir.9KG017300, Pavir.9KG017400, Pavir.9KG017600,
Pavir.9KG017700, Pavir.9KG018600, Pavir.9KG019100, Pavir.9KG019200, Pavir.9KG020100, Pavir.9KG020200, Pavir.9KG020300, Pavir.9KG020600, Pavir.9KG020700, Pavir.9KG020800, Pavir.9KG021700, Pavir.9KG022600, Pavir.9KG023700, Pavir.9KG024200, Pavir.9KG025000, Pavir.9KG025100, Pavir.9KG025500, Pavir.9KG026000, Pavir.9KG026200, Pavir.9KG026500, Pavir.9KG026700, Pavir.9KG026800, Pavir.9KG026900, Pavir.9KG027800, Pavir.9KG028600,
Pavir.9KG029700, Pavir.9KG029900, Pavir.9KG030000, Pavir.9KG030200, Pavir.9KG030300, Pavir.9KG030700, Pavir.9KG031500, Pavir.9KG032100, Pavir.9KG035500, Pavir.9KG036000, Pavir.9KG036400, Pavir.9KG036900, Pavir.9KG038300, Pavir.9KG038400, Pavir.9KG038700, Pavir.9KG039300, Pavir.9KG040400, Pavir.9KG040600, Pavir.9KG040800, Pavir.9KG041200, Pavir.9KG041800, Pavir.9KG042400, Pavir.9KG043000, Pavir.9KG043500, Pavir.9KG043700,
Pavir.9KG044700, Pavir.9KG047600, Pavir.9KG047900, Pavir.9KG048000, Pavir.9KG048300, Pavir.9KG048900, Pavir.9KG049800, Pavir.9KG050300, Pavir.9KG050800, Pavir.9KG052400, Pavir.9KG053000, Pavir.9KG053500, Pavir.9KG055400, Pavir.9KG055600, Pavir.9KG056000, Pavir.9KG056300, Pavir.9KG057000, Pavir.9KG057100, Pavir.9KG057400, Pavir.9KG058300, Pavir.9KG059600, Pavir.9KG060100, Pavir.9KG061100, Pavir.9KG061200, Pavir.9KG061300,
Pavir.9KG061600, Pavir.9KG062500, Pavir.9KG063200, Pavir.9KG064600, Pavir.9KG065000, Pavir.9KG065400, Pavir.9KG065600, Pavir.9KG065700, Pavir.9KG065800, Pavir.9KG066100, Pavir.9KG066300, Pavir.9KG067600, Pavir.9KG067700, Pavir.9KG068500, Pavir.9KG068900, Pavir.9KG069200, Pavir.9KG069400, Pavir.9KG070200, Pavir.9KG070900, Pavir.9KG071100, Pavir.9KG071400, Pavir.9KG071600, Pavir.9KG072800, Pavir.9KG072900, Pavir.9KG073000,
Pavir.9KG073700, Pavir.9KG074200, Pavir.9KG074300, Pavir.9KG074400, Pavir.9KG075000, Pavir.9KG075100, Pavir.9KG075300, Pavir.9KG075800, Pavir.9KG076000, Pavir.9KG076100, Pavir.9KG078000, Pavir.9KG078300, Pavir.9KG078700, Pavir.9KG078800, Pavir.9KG079400, Pavir.9KG079600, Pavir.9KG079700, Pavir.9KG081400, Pavir.9KG081800, Pavir.9KG082500, Pavir.9KG082900, Pavir.9KG083400, Pavir.9KG083800, Pavir.9KG084100, Pavir.9KG084400,
Pavir.9KG084500, Pavir.9KG084600, Pavir.9KG084700, Pavir.9KG084900, Pavir.9KG085400, Pavir.9KG086200, Pavir.9KG086600, Pavir.9KG086700, Pavir.9KG087100, Pavir.9KG087900, Pavir.9KG088200, Pavir.9KG088300, Pavir.9KG088400, Pavir.9KG088700, Pavir.9KG089400, Pavir.9KG089900, Pavir.9KG090300, Pavir.9KG091700, Pavir.9KG091900, Pavir.9KG092400, Pavir.9KG093200, Pavir.9KG093400, Pavir.9KG093500, Pavir.9KG093800, Pavir.9KG094600,
Pavir.9KG095000, Pavir.9KG095900, Pavir.9KG096000, Pavir.9KG096200, Pavir.9KG096900, Pavir.9KG097100, Pavir.9KG097300, Pavir.9KG097800, Pavir.9KG098300, Pavir.9KG098600, Pavir.9KG099200, Pavir.9KG099500, Pavir.9KG099600, Pavir.9KG099700, Pavir.9KG099900, Pavir.9KG101700, Pavir.9KG101900, Pavir.9KG103000, Pavir.9KG103100, Pavir.9KG103500, Pavir.9KG103700, Pavir.9KG104200, Pavir.9KG104800, Pavir.9KG105300, Pavir.9KG105400,
Pavir.9KG105800, Pavir.9KG106200, Pavir.9KG106700, Pavir.9KG107400, Pavir.9KG108200, Pavir.9KG108300, Pavir.9KG108800, Pavir.9KG108900, Pavir.9KG109300, Pavir.9KG109400, Pavir.9KG110000, Pavir.9KG110200, Pavir.9KG111500, Pavir.9KG111600, Pavir.9KG111700, Pavir.9KG112400, Pavir.9KG112500, Pavir.9KG113800, Pavir.9KG113900, Pavir.9KG114000, Pavir.9KG114400, Pavir.9KG114600, Pavir.9KG115700, Pavir.9KG115800, Pavir.9KG115900,
Pavir.9KG116000, Pavir.9KG116400, Pavir.9KG116700, Pavir.9KG117800, Pavir.9KG117900, Pavir.9KG118400, Pavir.9KG119100, Pavir.9KG119200, Pavir.9KG119300, Pavir.9KG119700, Pavir.9KG120100, Pavir.9KG120700, Pavir.9KG121800, Pavir.9KG122500, Pavir.9KG122900, Pavir.9KG123100, Pavir.9KG123800, Pavir.9KG124600, Pavir.9KG124700, Pavir.9KG125400, Pavir.9KG125900, Pavir.9KG126000, Pavir.9KG127200, Pavir.9KG129300, Pavir.9KG129500,
Pavir.9KG129700, Pavir.9KG130000, Pavir.9KG130200, Pavir.9KG130700, Pavir.9KG130800, Pavir.9KG131800, Pavir.9KG132100, Pavir.9KG132400, Pavir.9KG132600, Pavir.9KG132900, Pavir.9KG134100, Pavir.9KG134200, Pavir.9KG134700, Pavir.9KG135100, Pavir.9KG135200, Pavir.9KG135300, Pavir.9KG135700, Pavir.9KG136300, Pavir.9KG136400, Pavir.9KG137300, Pavir.9KG137400, Pavir.9KG137700, Pavir.9KG137800, Pavir.9KG138300, Pavir.9KG138600,
Pavir.9KG138900, Pavir.9KG139200, Pavir.9KG139300, Pavir.9KG139400, Pavir.9KG140100, Pavir.9KG140200, Pavir.9KG140300, Pavir.9KG140800, Pavir.9KG141300, Pavir.9KG142400, Pavir.9KG142700, Pavir.9KG142800, Pavir.9KG143200, Pavir.9KG143400, Pavir.9KG144000, Pavir.9KG145100, Pavir.9KG146200, Pavir.9KG146500, Pavir.9KG148400, Pavir.9KG148500, Pavir.9KG148900, Pavir.9KG149000, Pavir.9KG149500, Pavir.9KG151100, Pavir.9KG151300,
Pavir.9KG151400, Pavir.9KG152400, Pavir.9KG153800, Pavir.9KG154000, Pavir.9KG154100, Pavir.9KG155200, Pavir.9KG155500, Pavir.9KG156000, Pavir.9KG156400, Pavir.9KG158000, Pavir.9KG158200, Pavir.9KG158500, Pavir.9KG158900, Pavir.9KG159000, Pavir.9KG159200, Pavir.9KG159300, Pavir.9KG159600, Pavir.9KG160300, Pavir.9KG161500, Pavir.9KG161800, Pavir.9KG162200, Pavir.9KG162700, Pavir.9KG163700, Pavir.9KG164400, Pavir.9KG165800,
Pavir.9KG166000, Pavir.9KG166100, Pavir.9KG166600, Pavir.9KG167000, Pavir.9KG168900, Pavir.9KG169100, Pavir.9KG171100, Pavir.9KG171300, Pavir.9KG171800, Pavir.9KG172000, Pavir.9KG172600, Pavir.9KG172900, Pavir.9KG173200, Pavir.9KG173400, Pavir.9KG173700, Pavir.9KG175000, Pavir.9KG176200, Pavir.9KG176300, Pavir.9KG176400, Pavir.9KG177300, Pavir.9KG177500, Pavir.9KG178200, Pavir.9KG178300, Pavir.9KG178600, Pavir.9KG179200,
Pavir.9KG179300, Pavir.9KG181000, Pavir.9KG181300, Pavir.9KG181700, Pavir.9KG182400, Pavir.9KG182700, Pavir.9KG183300, Pavir.9KG184200, Pavir.9KG184600, Pavir.9KG186800, Pavir.9KG187600, Pavir.9KG187800, Pavir.9KG188800, Pavir.9KG189300, Pavir.9KG189800, Pavir.9KG189900, Pavir.9KG190000, Pavir.9KG192000, Pavir.9KG192200, Pavir.9KG192400, Pavir.9KG192600, Pavir.9KG192900, Pavir.9KG193000, Pavir.9KG194200, Pavir.9KG195000,
Pavir.9KG195300, Pavir.9KG196300, Pavir.9KG196600, Pavir.9KG196800, Pavir.9KG197200, Pavir.9KG197600, Pavir.9KG198500, Pavir.9KG198600, Pavir.9KG198800, Pavir.9KG199400, Pavir.9KG199800, Pavir.9KG200000, Pavir.9KG200300, Pavir.9KG200500, Pavir.9KG200600, Pavir.9KG201800, Pavir.9KG202700, Pavir.9KG203000, Pavir.9KG203300, Pavir.9KG203400, Pavir.9KG203600, Pavir.9KG204900, Pavir.9KG205700, Pavir.9KG207500, Pavir.9KG207700,
Pavir.9KG208300, Pavir.9KG208500, Pavir.9KG210300, Pavir.9KG210400, Pavir.9KG210700, Pavir.9KG211000, Pavir.9KG211300, Pavir.9KG211400, Pavir.9KG213000, Pavir.9KG214300, Pavir.9KG215100, Pavir.9KG215900, Pavir.9KG216000, Pavir.9KG216100, Pavir.9KG216400, Pavir.9KG216900, Pavir.9KG217700, Pavir.9KG219200, Pavir.9KG220300, Pavir.9KG220700, Pavir.9KG220800, Pavir.9KG222100, Pavir.9KG222200, Pavir.9KG222300, Pavir.9KG222800,
Pavir.9KG223900, Pavir.9KG225200, Pavir.9KG225300, Pavir.9KG225400, Pavir.9KG226000, Pavir.9KG226200, Pavir.9KG227000, Pavir.9KG227400, Pavir.9KG227500, Pavir.9KG227900, Pavir.9KG228400, Pavir.9KG228600, Pavir.9KG228700, Pavir.9KG228800, Pavir.9KG229300, Pavir.9KG229400, Pavir.9KG230300, Pavir.9KG230400, Pavir.9KG232300, Pavir.9KG232400, Pavir.9KG233000, Pavir.9KG233100, Pavir.9KG233600, Pavir.9KG233800, Pavir.9KG234000,
Pavir.9KG234100, Pavir.9KG234300, Pavir.9KG234600, Pavir.9KG235100, Pavir.9KG235400, Pavir.9KG236500, Pavir.9KG237000, Pavir.9KG237300, Pavir.9KG237400, Pavir.9KG237800, Pavir.9KG238100, Pavir.9KG239200, Pavir.9KG239500, Pavir.9KG239800, Pavir.9KG240200, Pavir.9KG241400, Pavir.9KG241500, Pavir.9KG242300, Pavir.9KG242700, Pavir.9KG243900, Pavir.9KG244300, Pavir.9KG244400, Pavir.9KG244500, Pavir.9KG245100, Pavir.9KG245200,
Pavir.9KG246100, Pavir.9KG246300, Pavir.9KG246500, Pavir.9KG246600, Pavir.9KG246800, Pavir.9KG246900, Pavir.9KG247700, Pavir.9KG247800, Pavir.9KG248700, Pavir.9KG249100, Pavir.9KG249400, Pavir.9KG249600, Pavir.9KG251400, Pavir.9KG252000, Pavir.9KG252600, Pavir.9KG252700, Pavir.9KG252800, Pavir.9KG254000, Pavir.9KG254800, Pavir.9KG256500, Pavir.9KG257000, Pavir.9KG260000, Pavir.9KG260400, Pavir.9KG260800, Pavir.9KG263800,
Pavir.9KG264000, Pavir.9KG264200, Pavir.9KG264400, Pavir.9KG264500, Pavir.9KG266200, Pavir.9KG266600, Pavir.9KG267000, Pavir.9KG267100, Pavir.9KG267800, Pavir.9KG267900, Pavir.9KG268200, Pavir.9KG268800, Pavir.9KG269200, Pavir.9KG269300, Pavir.9KG269400, Pavir.9KG270700, Pavir.9KG271100, Pavir.9KG271700, Pavir.9KG272200, Pavir.9KG272600, Pavir.9KG272700, Pavir.9KG272800, Pavir.9KG273700, Pavir.9KG275000, Pavir.9KG275200,
Pavir.9KG275900, Pavir.9KG276200, Pavir.9KG276800, Pavir.9KG277000, Pavir.9KG277100, Pavir.9KG277300, Pavir.9KG277700, Pavir.9KG278100, Pavir.9KG278300, Pavir.9KG278400, Pavir.9KG278600, Pavir.9KG279500, Pavir.9KG280800, Pavir.9KG281300, Pavir.9KG281400, Pavir.9KG281500, Pavir.9KG281700, Pavir.9KG281800, Pavir.9KG282100, Pavir.9KG282400, Pavir.9KG283400, Pavir.9KG284600, Pavir.9KG284900, Pavir.9KG285200, Pavir.9KG285700,
Pavir.9KG286800, Pavir.9KG287100, Pavir.9KG287400, Pavir.9KG287700, Pavir.9KG289500, Pavir.9KG289700, Pavir.9KG290100, Pavir.9KG290600, Pavir.9KG291000, Pavir.9KG291100, Pavir.9KG291300, Pavir.9KG292700, Pavir.9KG293100, Pavir.9KG293600, Pavir.9KG293900, Pavir.9KG295000, Pavir.9KG296400, Pavir.9KG296800, Pavir.9KG297200, Pavir.9KG299000, Pavir.9KG299400, Pavir.9KG300300, Pavir.9KG300800, Pavir.9KG300900, Pavir.9KG302100,
Pavir.9KG302500, Pavir.9KG302800, Pavir.9KG303000, Pavir.9KG304400, Pavir.9KG305100, Pavir.9KG305200, Pavir.9KG305800, Pavir.9KG307200, Pavir.9KG307700, Pavir.9KG308000, Pavir.9KG308200, Pavir.9KG308300, Pavir.9KG308400, Pavir.9KG308500, Pavir.9KG308600, Pavir.9KG310300, Pavir.9KG310500, Pavir.9KG311300, Pavir.9KG312000, Pavir.9KG312300, Pavir.9KG312400, Pavir.9KG312500, Pavir.9KG313900, Pavir.9KG314000, Pavir.9KG314800,
Pavir.9KG314900, Pavir.9KG315000, Pavir.9KG315100, Pavir.9KG315800, Pavir.9KG316100, Pavir.9KG316200, Pavir.9KG316600, Pavir.9KG317200, Pavir.9KG317900, Pavir.9KG318100, Pavir.9KG318500, Pavir.9KG318800, Pavir.9KG319600, Pavir.9KG319900, Pavir.9KG320200, Pavir.9KG320300, Pavir.9KG320400, Pavir.9KG320500, Pavir.9KG320700, Pavir.9KG322400, Pavir.9KG322800, Pavir.9KG323300, Pavir.9KG323500, Pavir.9KG324000, Pavir.9KG325400,
Pavir.9KG325900, Pavir.9KG326000, Pavir.9KG326300, Pavir.9KG326800, Pavir.9KG327300, Pavir.9KG328300, Pavir.9KG328400, Pavir.9KG333000, Pavir.9KG334200, Pavir.9KG335600, Pavir.9KG336300, Pavir.9KG337000, Pavir.9KG337100, Pavir.9KG337300, Pavir.9KG338800, Pavir.9KG339700, Pavir.9KG340000, Pavir.9KG341300, Pavir.9KG341400, Pavir.9KG341500, Pavir.9KG341700, Pavir.9KG341900, Pavir.9KG342700, Pavir.9KG344900, Pavir.9KG345000,
Pavir.9KG345300, Pavir.9KG345400, Pavir.9KG345500, Pavir.9KG346000, Pavir.9KG346400, Pavir.9KG346700, Pavir.9KG348000, Pavir.9KG348200, Pavir.9KG348800, Pavir.9KG348900, Pavir.9KG349000, Pavir.9KG349100, Pavir.9KG349600, Pavir.9KG349700, Pavir.9KG349900, Pavir.9KG350400, Pavir.9KG350700, Pavir.9KG351600, Pavir.9KG352700, Pavir.9KG353100, Pavir.9KG353400, Pavir.9KG353500, Pavir.9KG353600, Pavir.9KG353900, Pavir.9KG354800,
Pavir.9KG355500, Pavir.9KG356000, Pavir.9KG356100, Pavir.9KG356300, Pavir.9KG356700, Pavir.9KG358300, Pavir.9KG358900, Pavir.9KG359100, Pavir.9KG359200, Pavir.9KG359300, Pavir.9KG359500, Pavir.9KG359600, Pavir.9KG359700, Pavir.9KG359900, Pavir.9KG360400, Pavir.9KG360600, Pavir.9KG361200, Pavir.9KG361300, Pavir.9KG362100, Pavir.9KG362500, Pavir.9KG362900, Pavir.9KG364500, Pavir.9KG365900, Pavir.9KG367100, Pavir.9KG367300,
Pavir.9KG367600, Pavir.9KG367700, Pavir.9KG369500, Pavir.9KG369800, Pavir.9KG369900, Pavir.9KG370200, Pavir.9KG370300, Pavir.9KG371000, Pavir.9KG372400, Pavir.9KG372900, Pavir.9KG373000, Pavir.9KG373500, Pavir.9KG373700, Pavir.9KG375200, Pavir.9KG375400, Pavir.9KG377100, Pavir.9KG377400, Pavir.9KG377900, Pavir.9KG378300, Pavir.9KG378600, Pavir.9KG379700, Pavir.9KG380500, Pavir.9KG380900, Pavir.9KG381300, Pavir.9KG381400,
Pavir.9KG382400, Pavir.9KG382500, Pavir.9KG383000, Pavir.9KG383200, Pavir.9KG383900, Pavir.9KG384300, Pavir.9KG384800, Pavir.9KG385000, Pavir.9KG385200, Pavir.9KG385500, Pavir.9KG385900, Pavir.9KG386100, Pavir.9KG386300, Pavir.9KG386500, Pavir.9KG387100, Pavir.9KG387800, Pavir.9KG388000, Pavir.9KG388800, Pavir.9KG389500, Pavir.9KG390000, Pavir.9KG390200, Pavir.9KG390400, Pavir.9KG390800, Pavir.9KG391700, Pavir.9KG392000,
Pavir.9KG392200, Pavir.9KG392400, Pavir.9KG392600, Pavir.9KG392900, Pavir.9KG393200, Pavir.9KG393300, Pavir.9KG393400, Pavir.9KG393500, Pavir.9KG394700, Pavir.9KG395100, Pavir.9KG396000, Pavir.9KG396800, Pavir.9KG397000, Pavir.9KG397500, Pavir.9KG397700, Pavir.9KG397800, Pavir.9KG397900, Pavir.9KG399400, Pavir.9KG399700, Pavir.9KG399900, Pavir.9KG400000, Pavir.9KG400800, Pavir.9KG400900, Pavir.9KG402000, Pavir.9KG402300,
Pavir.9KG402400, Pavir.9KG402600, Pavir.9KG404000, Pavir.9KG404700, Pavir.9KG405500, Pavir.9KG405700, Pavir.9KG405800, Pavir.9KG406500, Pavir.9KG406600, Pavir.9KG406800, Pavir.9KG406900, Pavir.9KG407000, Pavir.9KG407600, Pavir.9KG408100, Pavir.9KG409700, Pavir.9KG410200, Pavir.9KG410500, Pavir.9KG410600, Pavir.9KG410900, Pavir.9KG411500, Pavir.9KG411800, Pavir.9KG412000, Pavir.9KG412200, Pavir.9KG412300, Pavir.9KG412700,
Pavir.9KG413100, Pavir.9KG413700, Pavir.9KG414000, Pavir.9KG414100, Pavir.9KG414300, Pavir.9KG414700, Pavir.9KG414800, Pavir.9KG415500, Pavir.9KG415800, Pavir.9KG415900, Pavir.9KG416100, Pavir.9KG417100, Pavir.9KG417200, Pavir.9KG418000, Pavir.9KG418600, Pavir.9KG418900, Pavir.9KG419900, Pavir.9KG421000, Pavir.9KG421400, Pavir.9KG422200, Pavir.9KG422300, Pavir.9KG424100, Pavir.9KG424300, Pavir.9KG424400, Pavir.9KG425100,
Pavir.9KG425300, Pavir.9KG425400, Pavir.9KG425600, Pavir.9KG426200, Pavir.9KG426900, Pavir.9KG427000, Pavir.9KG427200, Pavir.9KG427300, Pavir.9KG427400, Pavir.9KG428500, Pavir.9KG429200, Pavir.9KG429900, Pavir.9KG430300, Pavir.9KG430600, Pavir.9KG430900, Pavir.9KG431300, Pavir.9KG431900, Pavir.9KG432000, Pavir.9KG432300, Pavir.9KG432400, Pavir.9KG433200, Pavir.9KG433700, Pavir.9KG434600, Pavir.9KG435100, Pavir.9KG435600,
Pavir.9KG436400, Pavir.9KG436600, Pavir.9KG436800, Pavir.9KG437000, Pavir.9KG437100, Pavir.9KG437200, Pavir.9KG437800, Pavir.9KG438300, Pavir.9KG438700, Pavir.9KG438800, Pavir.9KG439500, Pavir.9KG439600, Pavir.9KG439900, Pavir.9KG440100, Pavir.9KG440400, Pavir.9KG440700, Pavir.9KG441500, Pavir.9KG442100, Pavir.9KG442400, Pavir.9KG442500, Pavir.9KG443200, Pavir.9KG443500, Pavir.9KG443700, Pavir.9KG444500, Pavir.9KG445100,
Pavir.9KG445200, Pavir.9KG445500, Pavir.9KG445800, Pavir.9KG445900, Pavir.9KG446100, Pavir.9KG446300, Pavir.9KG446900, Pavir.9KG447400, Pavir.9KG448000, Pavir.9KG448600, Pavir.9KG448700, Pavir.9KG449700, Pavir.9KG450000, Pavir.9KG450100, Pavir.9KG450500, Pavir.9KG450700, Pavir.9KG451000, Pavir.9KG452000, Pavir.9KG452200, Pavir.9KG452300, Pavir.9KG453400, Pavir.9KG454200, Pavir.9KG454400, Pavir.9KG455000, Pavir.9KG455100,
Pavir.9KG455200, Pavir.9KG455500, Pavir.9KG455700, Pavir.9KG456000, Pavir.9KG456100, Pavir.9KG456200, Pavir.9KG456400, Pavir.9KG456600, Pavir.9KG456800, Pavir.9KG457400, Pavir.9KG458400, Pavir.9KG458700, Pavir.9KG461100, Pavir.9KG461600, Pavir.9KG462400, Pavir.9KG462800, Pavir.9KG463000, Pavir.9KG463800, Pavir.9KG464800, Pavir.9KG465200, Pavir.9KG465300, Pavir.9KG465600, Pavir.9KG466400, Pavir.9KG466500, Pavir.9KG467600,
Pavir.9KG467900, Pavir.9KG468600, Pavir.9KG468700, Pavir.9KG469100, Pavir.9KG469200, Pavir.9KG469300, Pavir.9KG469700, Pavir.9KG470400, Pavir.9KG470800, Pavir.9KG470900, Pavir.9KG473300, Pavir.9KG473600, Pavir.9KG474000, Pavir.9KG474200, Pavir.9KG474300, Pavir.9KG474700, Pavir.9KG475100, Pavir.9KG475200, Pavir.9KG476100, Pavir.9KG476500, Pavir.9KG476600, Pavir.9KG478300, Pavir.9KG478500, Pavir.9KG479600, Pavir.9KG480600,
Pavir.9KG482400, Pavir.9KG483500, Pavir.9KG484000, Pavir.9KG484200, Pavir.9KG484300, Pavir.9KG485600, Pavir.9KG486200, Pavir.9KG487400, Pavir.9KG487500, Pavir.9KG488600, Pavir.9KG488800, Pavir.9KG488900, Pavir.9KG489000, Pavir.9KG490100, Pavir.9KG490200, Pavir.9KG491500, Pavir.9KG492300, Pavir.9KG492700, Pavir.9KG493500, Pavir.9KG493600, Pavir.9KG494100, Pavir.9KG494800, Pavir.9KG494900, Pavir.9KG495700, Pavir.9KG495900,
Pavir.9KG496000, Pavir.9KG496100, Pavir.9KG496900, Pavir.9KG497000, Pavir.9KG497200, Pavir.9KG497600, Pavir.9KG497700, Pavir.9KG498400, Pavir.9KG498900, Pavir.9KG499800, Pavir.9KG500500, Pavir.9KG500800, Pavir.9KG501000, Pavir.9KG501900, Pavir.9KG502300, Pavir.9KG503200, Pavir.9KG503500, Pavir.9KG504200, Pavir.9KG504300, Pavir.9KG504500, Pavir.9KG505500, Pavir.9KG505600, Pavir.9KG506400, Pavir.9KG506500, Pavir.9KG506600,
Pavir.9KG507000, Pavir.9KG507200, Pavir.9KG507700, Pavir.9KG507900, Pavir.9KG508500, Pavir.9KG508900, Pavir.9KG509000, Pavir.9KG509800, Pavir.9KG509900, Pavir.9KG510400, Pavir.9KG511000, Pavir.9KG511300, Pavir.9KG511500, Pavir.9KG513400, Pavir.9KG513700, Pavir.9KG514500, Pavir.9KG515200, Pavir.9KG515400, Pavir.9KG515800, Pavir.9KG516700, Pavir.9KG517400, Pavir.9KG517600, Pavir.9KG519100, Pavir.9KG519200, Pavir.9KG519700,
Pavir.9KG520000, Pavir.9KG520700, Pavir.9KG523200, Pavir.9KG524400, Pavir.9KG524600, Pavir.9KG525400, Pavir.9KG525500, Pavir.9KG526200, Pavir.9KG527600, Pavir.9KG527700, Pavir.9KG527800, Pavir.9KG528200, Pavir.9KG528700, Pavir.9KG529100, Pavir.9KG529600, Pavir.9KG530100, Pavir.9KG530700, Pavir.9KG530900, Pavir.9KG531200, Pavir.9KG531600, Pavir.9KG531800, Pavir.9KG532200, Pavir.9KG532600, Pavir.9KG532700, Pavir.9KG534500,
Pavir.9KG535400, Pavir.9KG536600, Pavir.9KG537000, Pavir.9KG537200, Pavir.9KG537300, Pavir.9KG537500, Pavir.9KG537800, Pavir.9KG538600, Pavir.9KG538700, Pavir.9KG538800, Pavir.9KG539100, Pavir.9KG539700, Pavir.9KG539900, Pavir.9KG540200, Pavir.9KG540500, Pavir.9KG540900, Pavir.9KG541900, Pavir.9KG542000, Pavir.9KG542100, Pavir.9KG543100, Pavir.9KG543200, Pavir.9KG544200, Pavir.9KG544400, Pavir.9KG544800, Pavir.9KG545000
